# RNA polymerase - Chlorobaculum parvum
KEGG pathway cpc03020
Organism: Chlorobaculum parvum (Prokaryotes > Bacteria > Chlorobiota > Chlorobaculum)
Genes are placed on KEGG's reference pathway by orthology. The organism may not use every step.
Class: Genetic Information Processing > Transcription

[Genes]
- Cpar_1883: DNA-directed RNA polymerase, beta subunit [K03043; EC 2.7.7.6]
- Cpar_1882: DNA-directed RNA polymerase, beta' subunit [K03046; EC 2.7.7.6]
- Cpar_0204: DNA-directed RNA polymerase, alpha subunit [K03040; EC 2.7.7.6]
